Organism: Salmonirosea aquatica. Proteins placed by automatic annotation (unreviewed entries).

Sub-pathway: heme O from protoheme
Step 1 of 1: heme o synthase (EC 2.5.1.141). Genes: cyoE (GBK04_10580, A0A7C9BFI7)
  heme b + (2E,6E)-farnesyl diphosphate + H2O = Fe(II)-heme o + diphosphate [RHEA:28070]

Pathway: heme O biosynthesis (porphyrin-containing compound metabolism) in Salmonirosea aquatica.
